One subsystem of EMBL GEMs Terriglobus roseus GAS232, a genome-scale metabolic model of Terriglobus roseus GAS232: 3 reactions and 2 genes.
The model file names no subsystems; reactions are grouped by the subsystem or pathway that their identifiers have in BiGG, VMH, KEGG or MetaCyc, so a group may be only a fragment of its pathway.

reaction | equation | compartment | EC | gene rule | PMID
Dehydrogluconokinase | ATP + 2 H+ + 2-Dehydro-D-gluconate -> ADP + 6-Phospho-2-dehydro-D-gluconate | cytosol | 2.7.1.13 | WP_083345295.1 | -
Phosphogluconate 2 dehydrogenase | NADPH + 6-Phospho-2-dehydro-D-gluconate <-> 6-Phospho-D-gluconate + 2 H+ + NADP+ | cytosol | 1.1.1.43 | WP_083344923.1 | -
GADktpp | FAD [cytosol] + D-Gluconate [periplasm] <-> FADH2 [cytosol] + 2-Dehydro-D-gluconate [periplasm] | several | 1.1.99.3 | - | -

Genes: WP_083345295.1, WP_083344923.1

Subsystem: Glycolysis